A KEGG organism pathway
Organism: Pseudomonas mandelii (Prokaryotes > Bacteria > other Gammaproteobacteria > Pseudomonas)
Projected from a reference pathway through KEGG orthologs, so not all of it need apply to this organism.

Reaction sequence 1 (genes listed for only part of it):
1) Sulfur-carrier protein => Adenylyl-[sulfur-carrier protein]. Reaction R07459. No gene is listed for this step.
2) Adenylyl-[sulfur-carrier protein] => Thiocarboxy-[sulfur-carrier protein]. [Enzyme]-S-sulfanylcysteine + Adenylyl-[sulfur-carrier protein] + Reduced acceptor <=> AMP + Thiocarboxy-[sulfur-carrier protein] + [Enzyme]-cysteine + Acceptor (R07461, EC 2.8.1.4). Catalysed by tRNA uracil 4-sulfurtransferase: thiI (OU5_3118).
3) New starting compound: Glycine => Iminoglycine. Glycine + Oxygen <=> Iminoglycine + Hydrogen peroxide (R07463, EC 1.4.3.19). Catalysed by glycine oxidase: OU5_4345.
4) 1-Deoxy-D-xylulose 5-phosphate + Iminoglycine + Thiocarboxy-[sulfur-carrier protein] => 2-[(2R,5Z)-2-Carboxy-4-methylthiazol-5(2H)-ylidene]ethyl phosphate. 1-Deoxy-D-xylulose 5-phosphate + Iminoglycine + Thiocarboxy-[sulfur-carrier protein] <=> 2-[(2R,5Z)-2-Carboxy-4-methylthiazol-5(2H)-ylidene]ethyl phosphate + Sulfur-carrier protein + 2 H2O (R10247, EC 2.8.1.10). Catalysed by thiazole synthase: thiG (OU5_3838).
5) 2-[(2R,5Z)-2-Carboxy-4-methylthiazol-5(2H)-ylidene]ethyl phosphate => 2-(2-Carboxy-4-methylthiazol-5-yl)ethyl phosphate. Reaction R09977. No gene is listed for this step.
6) New starting compound: Aminoimidazole ribotide => 4-Amino-2-methyl-5-(phosphooxymethyl)pyrimidine. Aminoimidazole ribotide + S-Adenosyl-L-methionine <=> 4-Amino-2-methyl-5-(phosphooxymethyl)pyrimidine + 5'-Deoxyadenosine + L-Methionine + Formate + CO (R03472, EC 4.1.99.17). Catalysed by phosphomethylpyrimidine synthase: thiC (OU5_2966).
7) 4-Amino-2-methyl-5-(phosphooxymethyl)pyrimidine => 4-Amino-5-hydroxymethyl-2-methylpyrimidine diphosphate. ATP + 4-Amino-2-methyl-5-(phosphooxymethyl)pyrimidine <=> ADP + 4-Amino-5-hydroxymethyl-2-methylpyrimidine diphosphate (R04509, EC 2.7.4.7). Catalysed by hydroxymethylpyrimidine/phosphomethylpyrimidine kinase: OU5_4237.
8) 4-Amino-5-hydroxymethyl-2-methylpyrimidine diphosphate + 2-(2-Carboxy-4-methylthiazol-5-yl)ethyl phosphate => Thiamin monophosphate. 4-Amino-5-hydroxymethyl-2-methylpyrimidine diphosphate + 2-(2-Carboxy-4-methylthiazol-5-yl)ethyl phosphate <=> Thiamin monophosphate + Diphosphate + CO2 (R10712, EC 2.5.1.3). Catalysed by thiamine-phosphate pyrophosphorylase: thiE (OU5_4236).
9) Thiamin monophosphate => Thiamin diphosphate. ATP + Thiamin monophosphate <=> ADP + Thiamin diphosphate (R00617, EC 2.7.4.16). Catalysed by thiamine-monophosphate kinase: OU5_4165.

Reaction sequence 2 (genes listed for only part of it):
1) 5-(2-Hydroxyethyl)-4-methylthiazole => 4-Methyl-5-(2-phosphooxyethyl)thiazole. Reaction R04448. No gene is listed for this step.
2) New starting compound: 4-Amino-5-hydroxymethyl-2-methylpyrimidine => 4-Amino-2-methyl-5-(phosphooxymethyl)pyrimidine. ATP + 4-Amino-5-hydroxymethyl-2-methylpyrimidine <=> ADP + 4-Amino-2-methyl-5-(phosphooxymethyl)pyrimidine (R03471, EC 2.7.1.49). Catalysed by hydroxymethylpyrimidine/phosphomethylpyrimidine kinase: OU5_4237.
3) 4-Amino-2-methyl-5-(phosphooxymethyl)pyrimidine => 4-Amino-5-hydroxymethyl-2-methylpyrimidine diphosphate. Reaction R04509 (OU5_4237), as in step 7 of reaction sequence 1.
4) 4-Amino-5-hydroxymethyl-2-methylpyrimidine diphosphate + 4-Methyl-5-(2-phosphooxyethyl)thiazole => Thiamin monophosphate. 4-Amino-5-hydroxymethyl-2-methylpyrimidine diphosphate + 4-Methyl-5-(2-phosphooxyethyl)thiazole <=> Diphosphate + Thiamin monophosphate (R03223, EC 2.5.1.3). Catalysed by thiamine-phosphate pyrophosphorylase: thiE.

Further reactions:
  Thiamin monophosphate => Thiamine. Thiamin monophosphate + H2O <=> Thiamine + Orthophosphate (R02135, EC 3.1.3.100). Catalysed by ribosome biogenesis GTPase / thiamine phosphate phosphatase: OU5_2942.
  Thiamin diphosphate => Thiamin monophosphate. Thiamin diphosphate + H2O <=> Thiamin monophosphate + Orthophosphate (R00615, EC 3.6.1.-). Catalysed by ribosome biogenesis GTPase / thiamine phosphate phosphatase: OU5_2942.
  Thiamin diphosphate => Thiamin triphosphate. Thiamin diphosphate + ADP <=> Thiamin triphosphate + AMP (R11319, EC 2.7.4.3). Catalysed by adenylate kinase: adk (OU5_2329).
  D-Glyceraldehyde 3-phosphate + Pyruvate => 1-Deoxy-D-xylulose 5-phosphate. Pyruvate + D-Glyceraldehyde 3-phosphate <=> 1-Deoxy-D-xylulose 5-phosphate + CO2 (R05636, EC 2.2.1.7). Catalysed by 1-deoxy-D-xylulose-5-phosphate synthase: dxs (OU5_4172).
  [Enzyme]-cysteine + L-Cysteine => [Enzyme]-S-sulfanylcysteine. [Enzyme]-cysteine + L-Cysteine <=> [Enzyme]-S-sulfanylcysteine + L-Alanine (R07460, EC 2.8.1.7). Catalysed by cysteine desulfurase: OU5_4645, OU5_1459.

This pathway is Thiamine metabolism - Pseudomonas mandelii.
KEGG pathway pman00730
Class: Metabolism > Metabolism of cofactors and vitamins
